Pathway: ABC transporters - Arachidicoccus ginsenosidivorans
KEGG pathway agi02010
Organism: Arachidicoccus ginsenosidivorans (Prokaryotes > Bacteria > Bacteroidota > Arachidicoccus)
Projected from a reference pathway through KEGG orthologs, so not all of it need apply to this organism.
Class: Environmental Information Processing > Membrane transport

Interactions and regulation (reference wiring, genes placed by orthology):
  Orthophosphate is linked to the complex of pstB/FSB73_07905 [pstB] + pstA/FSB73_07910 [pstA] + pstC + pstS/FSB73_07920 [pstS] (relation type not given).
  Molybdate is linked to the complex of FSB73_17415 [modF] + FSB73_13140 [modC] + modB + modA (relation type not given).
  Lipoprotein is linked to FSB73_06435 [lolD] (relation type not given).
  Lipopolysaccharide is linked to the complex of lptB/FSB73_19805 [lptB]/FSB73_13115 [lptB] + FSB73_09160 [lptG] + FSB73_06550 [lptF] (relation type not given).
  Heme is linked to FSB73_14120 [ccmB] (relation type not given).
  Phospholipid is linked to the complex of FSB73_00980 [mlaF] + FSB73_04845 [mlaE]/FSB73_17280 [mlaE] + FSB73_13505 [mlaD] (relation type not given).

Genes:
  modA (FSB73_13150): molybdate ABC transporter substrate-binding protein [K02020]
  modB (FSB73_13145): molybdate ABC transporter permease subunit [K02018]
  FSB73_13140: ATP-binding cassette domain-containing protein [K02017; EC 7.3.2.5]
  FSB73_17415: ATP-binding cassette domain-containing protein [K05776]
  FSB73_13505: MCE family protein [K02067]
  FSB73_04845: ABC transporter permease [K02066]
  FSB73_17280: ABC transporter permease [K02066]
  FSB73_00980: ABC transporter ATP-binding protein [K02065]
  pstS (FSB73_21590): phosphate ABC transporter substrate-binding protein PstS [K02040]
  FSB73_07920: phosphate ABC transporter substrate-binding protein [K02040]
  pstC (FSB73_07915): phosphate ABC transporter permease subunit PstC [K02037]
  pstA (FSB73_21580): phosphate ABC transporter permease PstA [K02038]
  FSB73_07910: ABC transporter permease subunit [K02038]
  pstB (FSB73_21575): phosphate ABC transporter ATP-binding protein [K02036; EC 7.3.2.1]
  FSB73_07905: phosphate ABC transporter ATP-binding protein [K02036; EC 7.3.2.1]
  FSB73_06435: ABC transporter ATP-binding protein [K09810; EC 7.6.2.-]
  FSB73_14120: cytochrome C biogenesis protein [K02194]
  FSB73_06550: YjgP/YjgQ family permease [K07091]
  FSB73_09160: YjgP/YjgQ family permease [K11720]
  FSB73_19805: ATP-binding cassette domain-containing protein [K06861; EC 7.5.2.5]
  FSB73_13115: ATP-binding cassette domain-containing protein [K06861; EC 7.5.2.5]
  lptB (FSB73_06985): LPS export ABC transporter ATP-binding protein [K06861; EC 7.5.2.5]
  FSB73_04690: hypothetical protein [K09811]
  FSB73_09015: ATP-binding cassette domain-containing protein [K09812]
  FSB73_05010: ABC transporter ATP-binding protein [K11085; EC 7.5.2.6]
